Urate degradation in Gluconobacter roseus NBRC 3990

Class: Purine metabolism. Proteins placed by automatic annotation (unreviewed entries).

Sub-pathway: (S)-allantoin from urate
Step 3 of 3: 2-oxo-4-hydroxy-4-carboxy-5-ureidoimidazoline decarboxylase (EC 4.1.1.97). Genes: GRO01_17720 (A0A4Y3M8G4)
  5-hydroxy-2-oxo-4-ureido-2,5-dihydro-1H-imidazole-5-carboxylate + H(+) = (S)-allantoin + CO2 [RHEA:26301]
